IMP biosynthesis via de novo pathway in Paraoerskovia marina

Class: Purine metabolism. Proteins placed by automatic annotation (unreviewed entries).

Sub-pathway: IMP from 5-formamido-1-(5-phospho-D-ribosyl)imidazole-4-carboxamide
Step 1 of 1: IMP cyclohydrolase (EC 3.5.4.10); phosphoribosylaminoimidazolecarboxamide formyltransferase (EC 2.1.2.3). Genes: purH (SAMN04489860_2353, A0A1H1V1G4)
  IMP + H2O = 5-formamido-1-(5-phospho-D-ribosyl)imidazole-4-carboxamide [RHEA:18445]
  (6R)-10-formyltetrahydrofolate + 5-amino-1-(5-phospho-beta-D-ribosyl)imidazole-4-carboxamide = 5-formamido-1-(5-phospho-D-ribosyl)imidazole-4-carboxamide + (6S)-5,6,7,8-tetrahydrofolate [RHEA:22192]

Sub-pathway: N(1)-(5-phospho-D-ribosyl)glycinamide from 5-phospho-alpha-D-ribose 1-diphosphate
Step 1 of 2: amidophosphoribosyltransferase (EC 2.4.2.14). Genes: purF (SAMN04489860_2713, A0A1H1W4I7)
  5-phospho-beta-D-ribosylamine + L-glutamate + diphosphate = 5-phospho-alpha-D-ribose 1-diphosphate + L-glutamine + H2O [RHEA:14905]
Step 2 of 2: phosphoribosylamine--glycine ligase (EC 6.3.4.13). Genes: purD (SAMN04489860_0022, A0A1H1LT80)
  5-phospho-beta-D-ribosylamine + glycine + ATP = N(1)-(5-phospho-beta-D-ribosyl)glycinamide + ADP + phosphate + H(+) [RHEA:17453]

Sub-pathway: N(2)-formyl-N(1)-(5-phospho-D-ribosyl)glycinamide from N(1)-(5-phospho-D-ribosyl)glycinamide (10-formyl THF route)
Step 1 of 1: phosphoribosylglycinamide formyltransferase 1 (EC 2.1.2.2). Genes: purN (SAMN04489860_2354, A0A1H1V0F7)
  N(1)-(5-phospho-beta-D-ribosyl)glycinamide + (6R)-10-formyltetrahydrofolate = N(2)-formyl-N(1)-(5-phospho-beta-D-ribosyl)glycinamide + (6S)-5,6,7,8-tetrahydrofolate + H(+) [RHEA:15053]

Sub-pathway: 5-amino-1-(5-phospho-D-ribosyl)imidazole from N(2)-formyl-N(1)-(5-phospho-D-ribosyl)glycinamide
Step 1 of 2: phosphoribosylformylglycinamidine synthase (EC 6.3.5.3). Genes: purS (SAMN04489860_0014, A0A1H1LSI1), purL (SAMN04489860_2725, A0A1H1W680)
  N(2)-formyl-N(1)-(5-phospho-beta-D-ribosyl)glycinamide + L-glutamine + ATP + H2O = 2-formamido-N(1)-(5-O-phospho-beta-D-ribosyl)acetamidine + L-glutamate + ADP + phosphate + H(+) [RHEA:17129]
Step 1 of 2: phosphoribosylformylglycinamidine synthase (EC 6.3.5.3); glutaminase (EC 3.5.1.2). Genes: purQ (SAMN04489860_0013, A0A1H1LSE8)
  N(2)-formyl-N(1)-(5-phospho-beta-D-ribosyl)glycinamide + L-glutamine + ATP + H2O = 2-formamido-N(1)-(5-O-phospho-beta-D-ribosyl)acetamidine + L-glutamate + ADP + phosphate + H(+) [RHEA:17129]
  L-glutamine + H2O = L-glutamate + NH4(+) [RHEA:15889]
Step 2 of 2: phosphoribosylformylglycinamidine cyclo-ligase (EC 6.3.3.1). Genes: purM (SAMN04489860_2712, A0A1H1W4L1)
  2-formamido-N(1)-(5-O-phospho-beta-D-ribosyl)acetamidine + ATP = 5-amino-1-(5-phospho-beta-D-ribosyl)imidazole + ADP + phosphate + H(+) [RHEA:23032]

Sub-pathway: 5-amino-1-(5-phospho-D-ribosyl)imidazole-4-carboxylate from 5-amino-1-(5-phospho-D-ribosyl)imidazole (N5-CAIR route)
Step 1 of 2: 5-(carboxyamino)imidazole ribonucleotide synthase (EC 6.3.4.18). Genes: purK (SAMN04489860_1165, A0A1H1QSK8)
  5-amino-1-(5-phospho-beta-D-ribosyl)imidazole + hydrogencarbonate + ATP = 5-carboxyamino-1-(5-phospho-D-ribosyl)imidazole + ADP + phosphate + 2 H(+) [RHEA:19317]
Step 2 of 2: 5-(carboxyamino)imidazole ribonucleotide mutase (EC 5.4.99.18). Genes: purE (SAMN04489860_1166, A0A1H1QSS3)
  5-carboxyamino-1-(5-phospho-D-ribosyl)imidazole + H(+) = 5-amino-1-(5-phospho-D-ribosyl)imidazole-4-carboxylate [RHEA:13193]

Sub-pathway: 5-amino-1-(5-phospho-D-ribosyl)imidazole-4-carboxamide from 5-amino-1-(5-phospho-D-ribosyl)imidazole-4-carboxylate
Step 1 of 2: phosphoribosylaminoimidazolesuccinocarboxamide synthase (EC 6.3.2.6). Genes: purC (SAMN04489860_0015, A0A1H1LSY3)
  5-amino-1-(5-phospho-D-ribosyl)imidazole-4-carboxylate + L-aspartate + ATP = (2S)-2-[5-amino-1-(5-phospho-beta-D-ribosyl)imidazole-4-carboxamido]succinate + ADP + phosphate + 2 H(+) [RHEA:22628]

Sub-pathway: formate from 10-formyl-5,6,7,8-tetrahydrofolate
Step 1 of 1: formyltetrahydrofolate deformylase (EC 3.5.1.10). Genes: purU (SAMN04489860_2345, A0A1H1V129)
  (6R)-10-formyltetrahydrofolate + H2O = (6S)-5,6,7,8-tetrahydrofolate + formate + H(+) [RHEA:19833]
